Exopolysaccharide biosynthesis - Psychrobacter raelei
KEGG pathway prae00543
Organism: Psychrobacter raelei (Prokaryotes > Bacteria > other Gammaproteobacteria > Psychrobacter)
The steps and any description are KEGG's general ones. This genome's genes are matched to them by orthology.
Only part of this genome's gene assignments is listed here.
Class: Metabolism > Glycan biosynthesis and metabolism

[Genes]
- cysE (MN210_08660): serine O-acetyltransferase [K00640; EC 2.3.1.30]
